Pathway: Vancomycin resistance - Winslowiella toletana
KEGG pathway eto01502
Organism: Winslowiella toletana (Prokaryotes > Bacteria > Enterobacteria > Winslowiella)
Projected from a reference pathway through KEGG orthologs, so not all of it need apply to this organism.
Class: Human Diseases > Drug resistance: antimicrobial

Genes
- RIN69_04145: D-alanine--D-alanine ligase [K01921; EC 6.3.2.4]
- dadX (RIN69_12830): catabolic alanine racemase DadX [K01775; EC 5.1.1.1]
- murF (RIN69_04115): UDP-N-acetylmuramoyl-tripeptide--D-alanyl-D-alanine ligase [K01929; EC 6.3.2.10]
- mraY (RIN69_04120): phospho-N-acetylmuramoyl-pentapeptide-transferase [K01000; EC 2.7.8.13]
- murG (RIN69_04135): undecaprenyldiphospho-muramoylpentapeptide beta-N-acetylglucosaminyltransferase [K02563; EC 2.4.1.227]
